Pathway: Phenylalanine metabolism - Sporosarcina psychrophila
KEGG pathway spsy00360
Organism: Sporosarcina psychrophila (Prokaryotes > Bacteria > Bacilli > Sporosarcina)
Derived from the reference map by orthology, which does not show that the pathway is active here.
Class: Metabolism > Amino acid metabolism

## Reactions
  4-Hydroxy-2-oxopentanoate => Acetaldehyde. Acetaldehyde + Pyruvate <=> 4-Hydroxy-2-oxopentanoate (R00750, EC 4.1.3.39). Catalysed by 4-hydroxy 2-oxovalerate aldolase: AZE41_19160.
  Phenylacetyl-CoA => 2-(1,2-Epoxy-1,2-dihydrophenyl)acetyl-CoA. Phenylacetyl-CoA + Oxygen + NADPH + H+ <=> 2-(1,2-Epoxy-1,2-dihydrophenyl)acetyl-CoA + H2O + NADP+ (R09838, EC 1.14.13.149). Catalysed by ring-1,2-phenylacetyl-CoA epoxidase subunit PaaA: paaA (AZE41_14115); ring-1,2-phenylacetyl-CoA epoxidase subunit PaaB: AZE41_14110; ring-1,2-phenylacetyl-CoA epoxidase subunit PaaC: AZE41_14105.
  2-(1,2-Epoxy-1,2-dihydrophenyl)acetyl-CoA <=> 2-Oxepin-2(3H)-ylideneacetyl-CoA (R09837, EC 5.3.3.18). Catalysed by 2-(1,2-epoxy-1,2-dihydrophenyl)acetyl-CoA isomerase: AZE41_03995, AZE41_14085.
  3-Oxo-5,6-dehydrosuberyl-CoA => 5-Carboxy-2-pentenoyl-CoA. 3-Oxo-5,6-dehydrosuberyl-CoA + CoA <=> 5-Carboxy-2-pentenoyl-CoA + Acetyl-CoA (R09839, EC 2.3.1.223). Catalysed by 2-(1,2-epoxy-1,2-dihydrophenyl)acetyl-CoA isomerase: AZE41_03995, AZE41_14085.
  5-Carboxy-2-pentenoyl-CoA => (3S)-3-Hydroxyadipyl-CoA. 5-Carboxy-2-pentenoyl-CoA + H2O <=> (3S)-3-Hydroxyadipyl-CoA (R06942, EC 4.2.1.17). Catalysed by enoyl-CoA hydratase: AZE41_14090.
  (3S)-3-Hydroxyadipyl-CoA => 3-Oxoadipyl-CoA. (3S)-3-Hydroxyadipyl-CoA + NAD+ <=> 3-Oxoadipyl-CoA + NADH + H+ (R06941, EC 1.1.1.157). Catalysed by 3-hydroxybutyryl-CoA dehydrogenase: AZE41_06085, AZE41_11445, AZE41_14075, AZE41_19620.
  Phenylpyruvate <=> L-Phenylalanine. L-Phenylalanine + 2-Oxoglutarate <=> Phenylpyruvate + L-Glutamate (R00694, EC 2.6.1.1, 2.6.1.9). Catalysed by aspartate aminotransferase: AZE41_13375; histidinol-phosphate aminotransferase: AZE41_06645, AZE41_13485.
  D-Phenylalanine <=> Phenylpyruvate. D-Phenylalanine + 2-Oxoglutarate <=> Phenylpyruvate + D-Glutamate (R01582, EC 2.6.1.21). Catalysed by D-alanine transaminase: AZE41_07415.
  L-Phenylalanine <=> Phenylpyruvate. L-Phenylalanine + H2O + NAD+ <=> Phenylpyruvate + Ammonia + NADH + H+ (R00688, EC 1.4.1.20). Catalysed by phenylalanine dehydrogenase: AZE41_14025.
  2-Phenylacetamide => Phenylacetic acid. 2-Phenylacetamide + H2O <=> Phenylacetic acid + Ammonia (R02540, EC 3.5.1.4). Catalysed by amidase: AZE41_03545, AZE41_11350.
